IMP biosynthesis via de novo pathway in Treponema peruense

Class: Purine metabolism. Proteins placed by automatic annotation (unreviewed entries).

Sub-pathway: N(1)-(5-phospho-D-ribosyl)glycinamide from 5-phospho-alpha-D-ribose 1-diphosphate
Step 1 of 2: amidophosphoribosyltransferase (EC 2.4.2.14). Genes: purF (IWA51_01990, A0A7T3RE95)
  5-phospho-beta-D-ribosylamine + L-glutamate + diphosphate = 5-phospho-alpha-D-ribose 1-diphosphate + L-glutamine + H2O [RHEA:14905]
Step 2 of 2: phosphoribosylamine--glycine ligase (EC 6.3.4.13). Genes: purD (IWA51_02600, A0A7T3REA2)
  5-phospho-beta-D-ribosylamine + glycine + ATP = N(1)-(5-phospho-beta-D-ribosyl)glycinamide + ADP + phosphate + H(+) [RHEA:17453]

Sub-pathway: N(2)-formyl-N(1)-(5-phospho-D-ribosyl)glycinamide from N(1)-(5-phospho-D-ribosyl)glycinamide (10-formyl THF route)
Step 1 of 1: phosphoribosylglycinamide formyltransferase 1 (EC 2.1.2.2). Genes: purN (IWA51_02000, A0A7T3RE09)
  N(1)-(5-phospho-beta-D-ribosyl)glycinamide + (6R)-10-formyltetrahydrofolate = N(2)-formyl-N(1)-(5-phospho-beta-D-ribosyl)glycinamide + (6S)-5,6,7,8-tetrahydrofolate + H(+) [RHEA:15053]

Sub-pathway: 5-amino-1-(5-phospho-D-ribosyl)imidazole from N(2)-formyl-N(1)-(5-phospho-D-ribosyl)glycinamide
Step 2 of 2: phosphoribosylformylglycinamidine cyclo-ligase (EC 6.3.3.1). Genes: purM (IWA51_01995, A0A7T3RE90)
  2-formamido-N(1)-(5-O-phospho-beta-D-ribosyl)acetamidine + ATP = 5-amino-1-(5-phospho-beta-D-ribosyl)imidazole + ADP + phosphate + H(+) [RHEA:23032]

Sub-pathway: 5-amino-1-(5-phospho-D-ribosyl)imidazole-4-carboxylate from 5-amino-1-(5-phospho-D-ribosyl)imidazole (N5-CAIR route)
Step 2 of 2: 5-(carboxyamino)imidazole ribonucleotide mutase (EC 5.4.99.18). Genes: purE (IWA51_01985, A0A7T3RE05)
  5-carboxyamino-1-(5-phospho-D-ribosyl)imidazole + H(+) = 5-amino-1-(5-phospho-D-ribosyl)imidazole-4-carboxylate [RHEA:13193]

Sub-pathway: 5-amino-1-(5-phospho-D-ribosyl)imidazole-4-carboxamide from 5-amino-1-(5-phospho-D-ribosyl)imidazole-4-carboxylate
Step 1 of 2: phosphoribosylaminoimidazolesuccinocarboxamide synthase (EC 6.3.2.6). Genes: purC (IWA51_10015, A0A7T3RCM6)
  5-amino-1-(5-phospho-D-ribosyl)imidazole-4-carboxylate + L-aspartate + ATP = (2S)-2-[5-amino-1-(5-phospho-beta-D-ribosyl)imidazole-4-carboxamido]succinate + ADP + phosphate + 2 H(+) [RHEA:22628]
